Pathway: Glycosphingolipid biosynthesis - lacto and neolacto series - Petaurus breviceps papuanus (sugar glider)
KEGG pathway pbrv00601
Organism: Petaurus breviceps papuanus (sugar glider) (Eukaryotes > Animals > Mammals > other Metatheria)
The steps and any description are KEGG's general ones. This genome's genes are matched to them by orthology.
Class: Metabolism > Glycan biosynthesis and metabolism

Glycosphingolipid biosynthesis, lacto-series, LacCer => Lc4Cer (module M00070, complete in this genome)
(1) Lactosylceramide => Lc3Cer. UDP-N-acetyl-D-glucosamine + Lactosylceramide <=> UDP + Lc3Cer (R05971, EC 2.4.1.206). Catalysed by beta-1,3-N-acetylglucosaminyltransferase 5: B3GNT5 (138174442).
(2) Lc3Cer => Lc4Cer. UDP-D-galactose + Lc3Cer <=> UDP + Lc4Cer (R06006, EC 2.4.1.86). Catalysed by beta-1,3-galactosyltransferase 5: 138149693, B3GALT5 (138151317); beta-1,3-galactosyltransferase 1: B3GALT1 (138154738).

Further reactions
  Lc3Cer => Paragloboside. UDP-D-galactose + Lc3Cer <=> UDP + Paragloboside (R05977, EC 2.4.1.275, 2.4.1.-). Catalysed by beta-1,4-galactosyltransferase 1: B4GALT1 (138161115); beta-1,4-galactosyltransferase 3: B4GALT3 (138147857), 138161524; beta-1,4-galactosyltransferase 4: B4GALT4 (138147453).
  Lc4Cer => 3'-isoLM1. CMP-N-acetylneuraminate + Lc4Cer <=> CMP + 3'-isoLM1 (R06153, EC 2.4.3.6). Catalysed by N-acetyllactosaminide alpha-2,3-sialyltransferase (sialyltransferase 6): 138165431; beta-galactoside alpha-2,3-sialyltransferase (sialyltransferase 4C): ST3GAL4 (138155526).
  IV2Fuc-Lc4Cer => Type IA glycolipid. UDP-N-acetyl-D-galactosamine + IV2Fuc-Lc4Cer <=> UDP + Type IA glycolipid (R06167, EC 2.4.1.40). Catalysed by histo-blood group ABO system transferase: ABO (138147076).
  IV2Fuc-Lc4Cer => Type IB glycolipid. UDP-D-galactose + IV2Fuc-Lc4Cer <=> UDP + Type IB glycolipid (R06168, EC 2.4.1.37). Catalysed by histo-blood group ABO system transferase: ABO.
  Lc4Cer => (Gal)3 (Glc)1 (GlcNAc)1 (Cer)1. UDP-D-galactose + Lc4Cer <=> UDP + G00038 (R06169, EC 2.4.1.87). Catalysed by N-acetyllactosaminide 3-alpha-galactosyltransferase: GGTA1 (138150376), 138150379.
  Paragloboside => nLc5Cer. UDP-N-acetyl-D-glucosamine + Paragloboside <=> UDP + nLc5Cer (R05975, EC 2.4.1.149). Catalysed by N-acetyllactosaminide beta-1,3-N-acetylglucosaminyltransferase: B3GNT2 (138146871).
  nLc5Cer => nLc6Cer. UDP-D-galactose + nLc5Cer <=> UDP + nLc6Cer (R06033, EC 2.4.1.-). Catalysed by beta-1,4-galactosyltransferase 1: B4GALT1; beta-1,4-galactosyltransferase 3: B4GALT3, 138161524; beta-1,4-galactosyltransferase 4: B4GALT4.
  nLc6Cer => nLc7Cer. UDP-N-acetyl-D-glucosamine + nLc6Cer <=> UDP + nLc7Cer (R05974, EC 2.4.1.149). Catalysed by N-acetyllactosaminide beta-1,3-N-acetylglucosaminyltransferase: B3GNT2.
  VI2Fuc-nLc6 => (Gal)3 (Glc)1 (GlcNAc)2 (LFuc)2 (Cer)1. GDP-L-fucose + VI2Fuc-nLc6 <=> GDP + G00081 (R06076, EC 2.4.1.152). Catalysed by 4-galactosyl-N-acetylglucosaminide 3-alpha-L-fucosyltransferase: FUT9 (138153058).
  (Gal)3 (Glc)1 (GlcNAc)2 (LFuc)2 (Cer)1 => Trifucosyl Lewis y. GDP-L-fucose + G00081 <=> GDP + Trifucosyl Lewis y (R06227, EC 2.4.1.152). Catalysed by 4-galactosyl-N-acetylglucosaminide 3-alpha-L-fucosyltransferase: FUT9.
  VI2Fuc-nLc6 => (Gal)4 (Glc)1 (GlcNAc)2 (LFuc)1 (Cer)1. UDP-D-galactose + VI2Fuc-nLc6 <=> UDP + G00083 (R06190, EC 2.4.1.37). Catalysed by histo-blood group ABO system transferase: ABO.
  VI2Fuc-nLc6 => (Gal)3 (GalNAc)1 (Glc)1 (GlcNAc)2 (LFuc)1 (Cer)1. UDP-N-acetyl-D-galactosamine + VI2Fuc-nLc6 <=> UDP + G00072 (R06193, EC 2.4.1.40). Catalysed by histo-blood group ABO system transferase: ABO.
  nLc6Cer => VI3NeuAc-nLc6Cer. CMP-N-acetylneuraminate + nLc6Cer <=> CMP + VI3NeuAc-nLc6Cer (R06037, EC 2.4.3.6). Catalysed by N-acetyllactosaminide alpha-2,3-sialyltransferase (sialyltransferase 10): ST3GAL6 (138142792).
  nLc6Cer => V3Fuc-nLc6Cer. GDP-L-fucose + nLc6Cer <=> GDP + V3Fuc-nLc6Cer (R06038, EC 2.4.1.152). Catalysed by 4-galactosyl-N-acetylglucosaminide 3-alpha-L-fucosyltransferase: FUT9.
  V3Fuc-nLc6Cer => V3Fuc,III3Fuc-nLc6Cer. GDP-L-fucose + V3Fuc-nLc6Cer <=> GDP + V3Fuc,III3Fuc-nLc6Cer (R06221, EC 2.4.1.152). Catalysed by 4-galactosyl-N-acetylglucosaminide 3-alpha-L-fucosyltransferase: FUT9.
  nLc6Cer => III3Fuc-nLc6Cer. GDP-L-fucose + nLc6Cer <=> GDP + III3Fuc-nLc6Cer (R06230, EC 2.4.1.152). Catalysed by 4-galactosyl-N-acetylglucosaminide 3-alpha-L-fucosyltransferase: FUT9.
  Paragloboside => IV3Gala-nLc4-Cer. UDP-D-galactose + Paragloboside <=> UDP + IV3Gala-nLc4-Cer (R05978, EC 2.4.1.87). Catalysed by N-acetyllactosaminide 3-alpha-galactosyltransferase: GGTA1, 138150379.
  IV2Fuc-nLc4Cer => Type II B antigen. UDP-D-galactose + IV2Fuc-nLc4Cer <=> UDP + Type II B antigen (R06029, EC 2.4.1.37). Catalysed by histo-blood group ABO system transferase: ABO.
  IV2Fuc-nLc4Cer => III3,IV2Fuc-nLc4Cer. GDP-L-fucose + IV2Fuc-nLc4Cer <=> GDP + III3,IV2Fuc-nLc4Cer (R06095, EC 2.4.1.152). Catalysed by 4-galactosyl-N-acetylglucosaminide 3-alpha-L-fucosyltransferase: FUT9.
  IV2Fuc-nLc4Cer => Type II A antigen. UDP-N-acetyl-D-galactosamine + IV2Fuc-nLc4Cer <=> UDP + Type II A antigen (R06187, EC 2.4.1.40). Catalysed by histo-blood group ABO system transferase: ABO.
  Paragloboside => III3Fuc-nLc4Cer. GDP-L-fucose + Paragloboside <=> GDP + III3Fuc-nLc4Cer (R06025, EC 2.4.1.152). Catalysed by 4-galactosyl-N-acetylglucosaminide 3-alpha-L-fucosyltransferase: FUT9.
  Paragloboside => Sialyl-3-paragloboside. CMP-N-acetylneuraminate + Paragloboside <=> CMP + Sialyl-3-paragloboside (R06026, EC 2.4.3.6). Catalysed by N-acetyllactosaminide alpha-2,3-sialyltransferase (sialyltransferase 10): ST3GAL6.
  Sialyl-3-paragloboside => IV3NeuAc,III3Fuc-nLc4Cer. GDP-L-fucose + Sialyl-3-paragloboside <=> GDP + IV3NeuAc,III3Fuc-nLc4Cer (R06075, EC 2.4.1.-). Catalysed by galactoside alpha-1,3-fucosyltransferase 7: FUT7 (138176692).
  Sialyl-3-paragloboside => IV4GalNAcb-SPG ganglioside. Sialyl-3-paragloboside + UDP-N-acetyl-D-galactosamine <=> IV4GalNAcb-SPG ganglioside + UDP (R13169, EC 2.4.1.165). Catalysed by beta-1,4-N-acetylgalactosaminyltransferase 2: 138143210.
  Paragloboside => IV4Gala-nLc4-Cer. UDP-D-galactose + Paragloboside <=> UDP + IV4Gala-nLc4-Cer (R11375, EC 2.4.1.228). Catalysed by lactosylceramide 4-alpha-galactosyltransferase: A4GALT (138156579).
  Paragloboside => PX2. UDP-N-acetyl-D-galactosamine + Paragloboside <=> UDP + PX2 (R11378, EC 2.4.1.79). Catalysed by galactosylgalactosylglucosylceramide beta-D-acetylgalactosaminyltransferase: B3GALNT1 (138157744).
  Type IIIH glycolipid => Type IIIA glycolipid. UDP-N-acetyl-D-galactosamine + Type IIIH glycolipid <=> UDP + Type IIIA glycolipid (R06197, EC 2.4.1.40). Catalysed by histo-blood group ABO system transferase: ABO.
  nLc8Cer => (Gal)4 (Glc)1 (GlcNAc)3 (LFuc)1 (Cer)1. GDP-L-fucose + nLc8Cer <=> GDP + G00084 (R06039, EC 2.4.1.152). Catalysed by 4-galactosyl-N-acetylglucosaminide 3-alpha-L-fucosyltransferase: FUT9.
  (Gal)4 (Glc)1 (GlcNAc)3 (LFuc)1 (Cer)1 => (Gal)4 (Glc)1 (GlcNAc)3 (LFuc)2 (Cer)1. GDP-L-fucose + G00084 <=> GDP + G00085 (R06222, EC 2.4.1.152). Catalysed by 4-galactosyl-N-acetylglucosaminide 3-alpha-L-fucosyltransferase: FUT9.
  (Gal)4 (Glc)1 (GlcNAc)3 (LFuc)2 (Cer)1 => (Gal)4 (Glc)1 (GlcNAc)3 (LFuc)3 (Cer)1. GDP-L-fucose + G00085 <=> GDP + G00086 (R06224, EC 2.4.1.152). Catalysed by 4-galactosyl-N-acetylglucosaminide 3-alpha-L-fucosyltransferase: FUT9.
  (Gal)4 (GalNAc)1 (Glc)1 (GlcNAc)2 (LFuc)2 (Cer)1 => Type IIIAb. UDP-N-acetyl-D-galactosamine + G00074 <=> UDP + Type IIIAb (R06191, EC 2.4.1.40). Catalysed by histo-blood group ABO system transferase: ABO.

Modules complete in this genome
  Glycosphingolipid biosynthesis, lacto-series, LacCer => Lc4Cer (M00070)
  Glycosphingolipid biosynthesis, neolacto-series, LacCer => nLc4Cer (M00071)
